Glycolysis in Mesonia algae

Class: Carbohydrate degradation. Proteins placed by automatic annotation (unreviewed entries).

Sub-pathway: D-glyceraldehyde 3-phosphate and glycerone phosphate from D-glucose
Step 2 of 4: glucose-6-phosphate isomerase (EC 5.3.1.9). Genes: pgi (LX95_02328, A0A2W7HX70)
  alpha-D-glucose 6-phosphate = beta-D-fructose 6-phosphate [RHEA:11816]
Step 3 of 4: 6-phosphofructokinase (EC 2.7.1.11). Genes: pfkA (LX95_02325, A0A2W7IKW3)
  beta-D-fructose 6-phosphate + ATP = beta-D-fructose 1,6-bisphosphate + ADP + H(+) [RHEA:16109]
Step 4 of 4: fructose-bisphosphate aldolase (EC 4.1.2.13). Genes: LX95_02433 (A0A2W7HXW3)
  beta-D-fructose 1,6-bisphosphate = D-glyceraldehyde 3-phosphate + dihydroxyacetone phosphate [RHEA:14729]

Sub-pathway: D-glyceraldehyde 3-phosphate from glycerone phosphate
Step 1 of 1: triose-phosphate isomerase (EC 5.3.1.1). Genes: tpiA (LX95_02476, A0A2W7HY01)
  D-glyceraldehyde 3-phosphate = dihydroxyacetone phosphate [RHEA:18585]

Sub-pathway: pyruvate from D-glyceraldehyde 3-phosphate
Step 2 of 5: phosphoglycerate kinase (EC 2.7.2.3). Genes: pgk (LX95_00527, A0A2W7IZR4)
  (2R)-3-phosphoglycerate + ATP = (2R)-3-phospho-glyceroyl phosphate + ADP [RHEA:14801]
Step 3 of 5: phosphoglycerate mutase (2,3-diphosphoglycerate-dependent) (EC 5.4.2.11); phosphoglycerate mutase (2,3-diphosphoglycerate-independent) (EC 5.4.2.12). Genes: gpmI (LX95_01915, A0A2W7HZT1)
  (2R)-2-phosphoglycerate = (2R)-3-phosphoglycerate [RHEA:15901]
Step 4 of 5: phosphopyruvate hydratase (EC 4.2.1.11). Genes: eno (LX95_02599, A0A2W7IH01)
  (2R)-2-phosphoglycerate = phosphoenolpyruvate + H2O [RHEA:10164]
Step 5 of 5: pyruvate kinase (EC 2.7.1.40). Genes: LX95_00361 (A0A2W7IEH9)
  pyruvate + ATP = phosphoenolpyruvate + ADP + H(+) [RHEA:18157]
